Organism: Camelina sativa
Source: PlantRegMap
Method: promoter motif matches that lie in conserved elements or pass the FunTFBS conservation filter

Targets with a functional binding site (FunTFBS) (26):
Csa02g016020, Csa03g028230, Csa03g032510, Csa05g035740, Csa05g093170, Csa06g033830, Csa06g037560, Csa07g003620, Csa07g059300, Csa09g067620, Csa09g095180, Csa10g015350, Csa10g018270, Csa11g016650, Csa11g028130, Csa11g101280, Csa14g014660, Csa14g035500, Csa14g053130, Csa15g003230, Csa15g020070, Csa16g008580, Csa17g022080, Csa19g007740, Csa19g013320,
Csa19g022300

Regulon: Csa07g040550 targets
